L-isoleucine biosynthesis in Saccharomonospora marina XMU15

Class: Amino-acid biosynthesis. Proteins placed by automatic annotation (unreviewed entries).

Sub-pathway: 2-oxobutanoate from pyruvate
Step 1 of 3: (R)-citramalate synthase (EC 2.3.3.21). Genes: SacmaDRAFT_1273 (H5WYG3)
  pyruvate + acetyl-CoA + H2O = (3R)-citramalate + CoA + H(+) [RHEA:19045]

Sub-pathway: L-isoleucine from 2-oxobutanoate
Step 1 of 4: acetolactate synthase (EC 2.2.1.6). Genes: SacmaDRAFT_1266 (H5WYF6), SacmaDRAFT_1267 (H5WYF7)
  2 pyruvate + H(+) = (2S)-2-acetolactate + CO2 [RHEA:25249]
Step 2 of 4: ketol-acid reductoisomerase (NADP(+)) (EC 1.1.1.86); ketol-acid reductoisomerase [NAD(P)(+)] (EC 1.1.1.383). Genes: ilvC (SacmaDRAFT_1268, H5WYF8)
  (2R)-2,3-dihydroxy-3-methylbutanoate + NADP(+) = (2S)-2-acetolactate + NADPH + H(+) [RHEA:22068]
  (2R,3R)-2,3-dihydroxy-3-methylpentanoate + NADP(+) = (S)-2-ethyl-2-hydroxy-3-oxobutanoate + NADPH + H(+) [RHEA:13493]
Step 3 of 4: dihydroxy-acid dehydratase (EC 4.2.1.9). Genes: ilvD (SacmaDRAFT_1264, H5WYF4)
  (2R)-2,3-dihydroxy-3-methylbutanoate = 3-methyl-2-oxobutanoate + H2O [RHEA:24809]
  (2R,3R)-2,3-dihydroxy-3-methylpentanoate = (S)-3-methyl-2-oxopentanoate + H2O [RHEA:27694]
Step 3 of 4: dihydroxy-acid dehydratase (EC 4.2.1.9). Genes: ilvD (SacmaDRAFT_1208, H5WXG2)
  (2R,3R)-2,3-dihydroxy-3-methylpentanoate = (S)-3-methyl-2-oxopentanoate + H2O [RHEA:27694]
  (2R)-2,3-dihydroxy-3-methylbutanoate = 3-methyl-2-oxobutanoate + H2O [RHEA:24809]
Step 4 of 4: branched-chain-amino-acid transaminase (EC 2.6.1.42). Genes: SacmaDRAFT_1454 (H5X0K5)
  L-leucine + 2-oxoglutarate = 4-methyl-2-oxopentanoate + L-glutamate [RHEA:18321]
  L-valine + 2-oxoglutarate = 3-methyl-2-oxobutanoate + L-glutamate [RHEA:24813]
  L-isoleucine + 2-oxoglutarate = (S)-3-methyl-2-oxopentanoate + L-glutamate [RHEA:24801]

Not placed at a step:
Other members. Genes: SacmaDRAFT_4457 (H5XAT2)
